Reactions with no subsystem in Lysinibacillus odysseyi 34hs 1 NBRC 100172
Subsystem of EMBL GEMs Lysinibacillus odysseyi 34hs 1 NBRC 100172, a genome-scale metabolic model of Lysinibacillus odysseyi 34hs 1 NBRC 100172. It holds 18 reactions and 18 genes.

1. Alcohol dehydrogenase (propanol), EC 1.1.1.202
   Nicotinamide adenine dinucleotide + 1-Propanol ⇌ H+ + Nicotinamide adenine dinucleotide - reduced + Propanal  (cytosol)
   Genes: WP_036156497.1

2. Cysteine transaminase irreversible, EC 2.6.1.3
   L-Glutamate + Mercaptopyruvate → 2-Oxoglutarate + L-Cysteine  (cytosol)
   Genes: WP_036159067.1

3. O succinylhomoserine lyase  L cysteine
   L-Cysteine + O-Succinyl-L-homoserine → H+ + Succinate + L Cystathionine  (cytosol)
   Genes: WP_036159454.1

4. Cystathionine b lyase
   H2O + L Cystathionine → L-Homocysteine + Ammonium + Pyruvate  (cytosol)
   Genes: WP_036159456.1

5. Biomass reaction
   0.000215957 10-Formyltetrahydrofolate + 0.497466 L-Alanine + 0.000215957 S-Adenosyl-L-methionine + 0.286451 L-Arginine + 0.233442 L-Asparagine + 0.233442 L-Aspartate + 52.4155 ATP + 0.00504062 Calcium + 0.00504062 Chloride + 0.000557809 Coenzyme A + 9.68419e-05 Co2+ + 0.129292 CTP + 0.000686609 Cu2+ + 0.0886878 L-Cysteine + 0.0253397 DATP + 0.0261638 DCTP + 0.0261638 DGTP + 0.0253397 DTTP + 0.000215957 Flavin adenine dinucleotide oxidized + 0.00650293 Fe2+ + 0.00756142 Fe3+ + 0.254849 L-Glutamine + 0.254849 L-Glutamate + 0.59329 Glycine + 0.208303 GTP + 47.0666 H2O + 0.0917461 L-Histidine + 0.281354 L-Isoleucine + 0.189029 Potassium + 0.436303 L-Leucine + 0.332324 L-Lysine + 0.148832 L-Methionine + 0.00840103 Magnesium + 0.000215957 5,10-Methylenetetrahydrofolate + 0.000669178 Mn2+ + 9.68419e-05 Menaquinol 8 + 0.00177318 Nicotinamide adenine dinucleotide + 0.000432883 Nicotinamide adenine dinucleotide phosphate + 0.179414 L-Phenylalanine + 0.214074 L-Proline + 0.000215957 Pyridoxal 5'-phosphate + 0.000215957 Riboflavin + 0.208977 L-Serine + 0.004201 Sulfate + 0.000215957 5,6,7,8-Tetrahydrofolate + 0.000215957 Thiamine diphosphate + 0.245675 L-Threonine + 0.0550478 L-Tryptophan + 0.133541 L-Tyrosine + 0.0968419 Undecaprenyl-diphospho-N-acetylmuramoyl-(N-acetylglucosamine)-L-ala-D-glu-meso-2,6-diaminopimeloyl-D-ala-D-ala + 0.139553 UTP + 0.409798 L-Valine + 0.000330231 Zinc → 52.2462 ADP + 52.2462 H+ + 52.242 Phosphate + 0.749462 Diphosphate  (cytosol)

6. 3 hydroxyacyl CoA dehydratase  3 hydroxydodecanoyl CoA
   (S)-3-Hydroxydodecanoyl-CoA ⇌ H2O + Trans Dodec 2 enoyl CoA  (cytosol)
   Genes: WP_036156371.1 or WP_036159225.1

7. NAD(P)H-flavin oxidoreductase, EC 1.5.1.39
   Reduced FMN + Nicotinamide adenine dinucleotide phosphate → FMN + H+ + Nicotinamide adenine dinucleotide phosphate - reduced  (cytosol)
   Genes: WP_036153301.1 or WP_036158541.1

8. Ferredoxin : nadp reductase
   H+ + Nicotinamide adenine dinucleotide - reduced + 2 Nicotinamide adenine dinucleotide phosphate + Ferredoxin (reduced form 4:2) → Nicotinamide adenine dinucleotide + 2 Nicotinamide adenine dinucleotide phosphate - reduced + Ferredoxin (oxidized form 4:2)  (cytosol)
   Genes: WP_052124916.1

9. 3 hydroxyacyl CoA dehydrogenase  acetoacetyl CoA
   Acetoacetyl-CoA + H+ + Nicotinamide adenine dinucleotide - reduced ⇌ Nicotinamide adenine dinucleotide + S 3 Hydroxybutyryl CoA  (cytosol)
   Genes: WP_036153097.1 or WP_036156992.1

10. 3 hydroxyacyl CoA dehydratase  3 hydroxybutanoyl CoA
   S 3 Hydroxybutyryl CoA ⇌ Crotonoyl-CoA + H2O  (cytosol)
   Genes: WP_036156371.1 or WP_036159225.1

11. Hydroxymethylglutaryl CoA synthase (ir), EC 2.3.3.10
   Acetoacetyl-CoA + Acetyl-CoA + H2O → Coenzyme A + H+ + Hydroxymethylglutaryl CoA  (cytosol)

12. IMP cyclohydrolase, EC 3.5.4.10
   5-Formamido-1-(5-phospho-D-ribosyl)imidazole-4-carboxamide → H2O + IMP  (cytosol)
   Genes: WP_036150407.1

13. Acetohydroxy acid isomeroreductase, EC 1.1.1.86
   (S)-2-Acetolactate + H+ + Nicotinamide adenine dinucleotide phosphate - reduced → (R)-2,3-Dihydroxy-3-methylbutanoate + Nicotinamide adenine dinucleotide phosphate  (cytosol)
   Genes: WP_036159435.1

14. Nicotinate phosphoribosyltransferase
   Nicotinate D-ribonucleotide + Diphosphate ⇌ H+ + Nicotinate + 5-Phospho-alpha-D-ribose 1-diphosphate  (cytosol)
   Genes: WP_036151343.1

15. OP4ENH3, EC 4.2.1.80
   H2O + 2-Oxopent-4-enoate → 4-Hydroxy-2-oxopentanoate  (cytosol)
   Genes: WP_036154366.1

16. HOPNTAL3, EC 4.1.3.39
   4-Hydroxy-2-oxopentanoate → Acetaldehyde + Pyruvate  (cytosol)
   Genes: WP_036154369.1

17. Phosphoglycerate kinase
   3-Phospho-D-glyceroyl phosphate + ADP ⇌ 3-Phospho-D-glycerate + ATP  (cytosol)
   Genes: WP_036157317.1

18. Phosphoglycerate mutase, EC 5.4.2.12
   3-Phospho-D-glycerate ⇌ D-Glycerate 2-phosphate  (cytosol)
   Genes: WP_036157312.1

Genes: WP_036156497.1, WP_036159067.1, WP_036159456.1, WP_036156371.1, WP_036159225.1, WP_036153301.1, WP_036158541.1, WP_052124916.1, WP_036153097.1, WP_036156992.1, WP_036154369.1, WP_036150407.1, WP_036159435.1, WP_036151343.1, WP_036154366.1, WP_036157317.1, WP_036157312.1, WP_036159454.1